Organism: Kluyvera genomosp. 3. Proteins placed by automatic annotation (unreviewed entries).

Sub-pathway: D-glycerate from galactarate
Step 1 of 3: galactarate dehydratase (EC 4.2.1.42). Genes: garD (GY169_03340, A0A6G9RI03)
  galactarate = 5-dehydro-4-deoxy-D-glucarate + H2O [RHEA:16005]
Step 2 of 3: 2-dehydro-3-deoxyglucarate aldolase (EC 4.1.2.20). Genes: garL (GY169_03350, A0A6G9RHU7)
  5-dehydro-4-deoxy-D-glucarate = 2-hydroxy-3-oxopropanoate + pyruvate [RHEA:27726]
  2-dehydro-3-deoxy-D-glucarate = 2-hydroxy-3-oxopropanoate + pyruvate [RHEA:10268]
  D-glyceraldehyde + pyruvate = 2-dehydro-3-deoxy-L-galactonate [RHEA:80055]
Step 3 of 3: 2-hydroxy-3-oxopropionate reductase (EC 1.1.1.60). Genes: garR (GY169_03355, A0A6G9RGK9)
  (R)-glycerate + NADP(+) = 2-hydroxy-3-oxopropanoate + NADPH + H(+) [RHEA:18841]
  (R)-glycerate + NAD(+) = 2-hydroxy-3-oxopropanoate + NADH + H(+) [RHEA:18845]

Pathway: galactarate degradation (carbohydrate acid metabolism) in Kluyvera genomosp. 3.
